Organism: Flavobacterium terrae. Proteins placed by automatic annotation (unreviewed entries).

Sub-pathway: D-glyceraldehyde 3-phosphate and glycerone phosphate from D-glucose
Step 2 of 4: glucose-6-phosphate isomerase (EC 5.3.1.9). Genes: pgi (SAMN05444363_0582, A0A1M6B760)
  alpha-D-glucose 6-phosphate = beta-D-fructose 6-phosphate [RHEA:11816]
Step 3 of 4: 6-phosphofructokinase (EC 2.7.1.11). Genes: pfkA (SAMN05444363_1854, A0A1M6EMP5)
  beta-D-fructose 6-phosphate + ATP = beta-D-fructose 1,6-bisphosphate + ADP + H(+) [RHEA:16109]
Step 4 of 4: fructose-bisphosphate aldolase (EC 4.1.2.13). Genes: SAMN05444363_0851 (A0A1M6BMU6)
  beta-D-fructose 1,6-bisphosphate = D-glyceraldehyde 3-phosphate + dihydroxyacetone phosphate [RHEA:14729]

Sub-pathway: D-glyceraldehyde 3-phosphate from glycerone phosphate
Step 1 of 1: triose-phosphate isomerase (EC 5.3.1.1). Genes: tpiA (SAMN05444363_1133, A0A1M6CWN9)
  D-glyceraldehyde 3-phosphate = dihydroxyacetone phosphate [RHEA:18585]

Sub-pathway: pyruvate from D-glyceraldehyde 3-phosphate
Step 2 of 5: phosphoglycerate kinase (EC 2.7.2.3). Genes: pgk (SAMN05444363_0432, A0A1M6AW65)
  (2R)-3-phosphoglycerate + ATP = (2R)-3-phospho-glyceroyl phosphate + ADP [RHEA:14801]
Step 3 of 5: phosphoglycerate mutase (2,3-diphosphoglycerate-dependent) (EC 5.4.2.11); phosphoglycerate mutase (2,3-diphosphoglycerate-independent) (EC 5.4.2.12). Genes: gpmI (SAMN05444363_1615, A0A1M6DSW8)
  (2R)-2-phosphoglycerate = (2R)-3-phosphoglycerate [RHEA:15901]
Step 4 of 5: phosphopyruvate hydratase (EC 4.2.1.11). Genes: eno (SAMN05444363_2356, A0A1M6FUR0)
  (2R)-2-phosphoglycerate = phosphoenolpyruvate + H2O [RHEA:10164]
Step 5 of 5: pyruvate kinase (EC 2.7.1.40). Genes: SAMN05444363_0588 (A0A1M6B7J5)
  pyruvate + ATP = phosphoenolpyruvate + ADP + H(+) [RHEA:18157]

Pathway: glycolysis (carbohydrate degradation) in Flavobacterium terrae.
